A KEGG organism pathway
Organism: Etheostoma spectabile (orangethroat darter) (Eukaryotes > Animals > Fishes > other Teleostei)
Genes are placed on KEGG's reference pathway by orthology. The organism may not use every step.

## Reaction sequence 1 (genes listed for only part of it)
Step 1: D-Glucose 1-phosphate => UDP-glucose. UTP + D-Glucose 1-phosphate <=> Diphosphate + UDP-glucose (R00289, EC 2.7.7.9). Catalysed by UTP--glucose-1-phosphate uridylyltransferase: ugp2b (116705691).
Step 2: UDP-glucose => UDP-glucuronate. UDP-glucose + H2O + 2 NAD+ <=> UDP-glucuronate + 2 NADH + 2 H+ (R00286, EC 1.1.1.22). Catalysed by UDPglucose 6-dehydrogenase: ugdh (116703167).
Step 3: UDP-glucuronate <=> beta-D-Glucuronoside. UDP-glucuronate + ROH <=> UDP + beta-D-Glucuronoside (R01383, EC 2.4.1.17). Catalysed by glucuronosyltransferase: 116669451, 116669452, 116689126, 116689229, 116689398, 116693163, 116694112, 116698050, 116698733, ugt5d1 (116700358).
Step 4: beta-D-Glucuronoside => D-Glucuronate. H2O + beta-D-Glucuronoside <=> D-Glucuronate + Alcohol (R01478, EC 3.2.1.31). Catalysed by beta-glucuronidase: gusb (116700531); klotho: kl (116700563).
Step 5: D-Glucuronate <=> L-Gulonate. L-Gulonate + NADP+ <=> D-Glucuronate + NADPH + H+ (R01481, EC 1.1.1.2). Catalysed by alcohol dehydrogenase (NADP+): akr1a1a (116689263), akr1a1b (116695932).
Step 6: L-Gulonate <=> L-Gulono-1,4-lactone. L-Gulono-1,4-lactone + H2O <=> L-Gulonate (R02933, EC 3.1.1.17). Catalysed by gluconolactonase: rgn (116679243).
Step 7: L-Gulono-1,4-lactone => Ascorbate. Reaction R03184 then R00647 or R10053. No gene is listed for this step.

## Reaction sequence 2 (genes listed for only part of it)
Step 1: myo-Inositol => D-Glucuronate. myo-Inositol + Oxygen <=> D-Glucuronate + H2O (R01184, EC 1.13.99.1). Catalysed by inositol oxygenase: miox (116694161).
Step 2: D-Glucuronate <=> D-Glucuronate 1-phosphate. ATP + D-Glucuronate <=> ADP + D-Glucuronate 1-phosphate (R01476, EC 2.7.1.43). Catalysed by glucuronokinase: gkup (116675279).
Step 3: D-Glucuronate 1-phosphate => UDP-glucuronate. Reaction R01381. No gene is listed for this step.

## Further reactions
* L-Galactose => L-Galactono-1,4-lactone. L-Galactose + NAD+ <=> L-Galactono-1,4-lactone + NADH + H+ (R07675, EC 1.1.1.122). Catalysed by D-threo-aldose 1-dehydrogenase: hsd17b14 (116703804).
* UDP-glucuronate => D-Glucuronate. UDP-glucuronate + H2O <=> UDP + D-Glucuronate (R08615, EC 2.4.1.17). Catalysed by glucuronosyltransferase: 116669451, 116669452, 116689126, 116689229, 116689398, 116693163, 116694112, 116698050, 116698733, ugt5d1.
* D-Glucuronolactone <=> D-Glucarate. D-Glucuronolactone + NAD+ + 2 H2O <=> D-Glucarate + NADH + H+ (R02957, EC 1.2.1.3). Catalysed by aldehyde dehydrogenase (NAD+): 116671899, 116685511, 116690601, aldh3a2b (116700185), aldh16a1 (116702580); aldehyde dehydrogenase family 9 member A1: 116696438, aldh9a1b (116699766); aldehyde dehydrogenase family 7 member A1: aldh7a1 (116696284).
* 2,5-Dioxopentanoate <=> 2-Oxoglutarate. 2,5-Dioxopentanoate + NADP+ + H2O <=> 2-Oxoglutarate + NADPH + H+ (R00264, EC 1.2.1.3). Catalysed by aldehyde dehydrogenase (NAD+): 116671899, 116685511, 116690601, aldh3a2b, aldh16a1.

The pathway described above: Ascorbate and aldarate metabolism - Etheostoma spectabile (orangethroat darter)
KEGG pathway esp00053
Class: Metabolism > Carbohydrate metabolism
